(R)-mevalonate degradation in Flavobacterium rakeshii

Class: Metabolic intermediate metabolism. Proteins placed by automatic annotation (unreviewed entries).

Sub-pathway: (S)-3-hydroxy-3-methylglutaryl-CoA from (R)-mevalonate
Step 1 of 1: hydroxymethylglutaryl-CoA reductase (EC 1.1.1.88). Genes: GN157_03010 (A0A6N8H821)
  (R)-mevalonate + 2 NAD(+) + CoA = (3S)-3-hydroxy-3-methylglutaryl-CoA + 2 NADH + 2 H(+) [RHEA:14833]
